Organism: Deinococcus reticulitermitis. Proteins placed by automatic annotation (unreviewed entries).

Member: 3-hydroxyacyl-CoA dehydrogenase (EC 1.1.1.35). Genes: SAMN04488058_102146 (A0A1H6ULG0), SAMN04488058_11466 (A0A1H7AVM3)
  a (3S)-3-hydroxyacyl-CoA + NAD(+) = a 3-oxoacyl-CoA + NADH + H(+) [RHEA:22432]

Pathway: fatty acid beta-oxidation (lipid metabolism) in Deinococcus reticulitermitis.
